Dimethylallyl diphosphate biosynthesis in Meloidogyne hapla

Class: Isoprenoid biosynthesis. Proteins placed by automatic annotation (unreviewed entries).

Sub-pathway: dimethylallyl diphosphate from isopentenyl diphosphate
Step 1 of 1: isopentenyl-diphosphate Delta-isomerase (EC 5.3.3.2). Genes: A0A1I8BUT3
  isopentenyl diphosphate = dimethylallyl diphosphate [RHEA:23284]
